A KEGG organism pathway
Organism: Hafnia paralvei (Prokaryotes > Bacteria > Enterobacteria > Hafnia)
Derived from the reference map by orthology, which does not show that the pathway is active here.
Only part of this genome's gene assignments is listed here.

## Genes
  AL518_13505: exodeoxyribonuclease III [K01142; EC 3.1.11.2]
  AL518_12310: deoxyribonuclease IV [K01151; EC 3.1.21.2]
  AL518_04535: DNA-3-methyladenine glycosylase I [K01246; EC 3.2.2.20]
  AL518_04450: NAD-dependent DNA ligase LigB [K01972; EC 6.5.1.2]
  ligA (AL518_18350): NAD-dependent DNA ligase LigA [K01972; EC 6.5.1.2]
  AL518_04960: DNA polymerase I [K02335; EC 2.7.7.7]
  AL518_02885: adenine DNA glycosylase [K03575; EC 3.2.2.31]
  AL518_19775: uracil-DNA glycosylase [K03648; EC 3.2.2.27]
  AL518_01715: G/U mismatch-specific DNA glycosylase [K03649; EC 3.2.2.28]
  AL518_05425: DNA-3-methyladenine glycosylase [K03652; EC 3.2.2.21]
  AL518_18845: endonuclease VIII [K05522; EC 3.2.2.-, 4.2.99.18]
  AL518_04375: bifunctional DNA-formamidopyrimidine glycosylase/DNA-(apurinic or apyrimidinic site) lyase [K10563; EC 3.2.2.23, 4.2.99.18]
  AL518_14570: endonuclease III [K10773; EC 3.2.2.-, 4.2.99.18]
  AL518_09815: DNA-3-methyladenine glycosylase 2 [K13529; EC 3.2.2.21]

The pathway described above: Base excision repair - Hafnia paralvei
KEGG pathway hpar03410
Class: Genetic Information Processing > Replication and repair
